Pathway: ABC transporters - Bemisia tabaci (sweet potato whitefly)
KEGG pathway btab02010
Organism: Bemisia tabaci (sweet potato whitefly) (Eukaryotes > Animals > Insects > other Insecta)
Projected from a reference pathway through KEGG orthologs, so not all of it need apply to this organism.
Class: Environmental Information Processing > Membrane transport

Genes
Sur (109037449): ATP-binding cassette subfamily C (CFTR/MRP) member 9 [K05033]
109038729: ATP-binding cassette, subfamily A (ABC1), member 5 [K05648]
109038666: ATP-binding cassette, subfamily B (MDR/TAP), member 8 [K05655]
109035314: ATP-binding cassette, subfamily B (MDR/TAP), member 10 [K05657]
Hmt-1 (109042971): ATP-binding cassette, subfamily B (MDR/TAP), member 6 [K05661]
ABCB7 (109040284): ATP-binding cassette, subfamily B (MDR/TAP), member 7 [K05662]
MRP (109037395): multidrug resistance-associated protein 1 isoform X1 [K05665; EC 7.6.2.3]
109038094: multidrug resistance-associated protein 1-like isoform X1 [K05665; EC 7.6.2.3]
109032241: probable multidrug resistance-associated protein lethal(2)03659 [K05673]
109034150: ATP-binding cassette, subfamily C (CFTR/MRP), member 10 [K05674]
Abcd1 (109043578): ATP-binding cassette sub-family D member 2 [K05676; EC 7.6.2.4]
109039912: ATP-binding cassette sub-family D member 3 [K05677; EC 7.6.2.4]
109042608: ATP-binding cassette sub-family G member 1-like isoform X1 [K05679]
109031527: ATP-binding cassette, subfamily G (WHITE), member 4 [K05680]
E23 (109037376): ATP-binding cassette, subfamily G (WHITE), member 2 [K05681]
109042279: ATP-binding cassette, subfamily G (WHITE), member 5 (sterolin 1) [K05683]
109042957: ATP-binding cassette, subfamily G (WHITE), member 8 (sterolin 2) [K05684]
